Organism: Ostreococcus lucimarinus
Source: MapMan bin assignment (Mercator4 X4, Ensembl Plants 39)

Genes assigned to this bin (1):
- OSTLU_32670 (hypothetical protein)

MapMan bin: DNA damage response > DNA repair mechanisms > homologous recombination repair (HR) > Smc5-Smc6 complex > NSE1 ubiquitin ligase component
Identifier: 14.5.6.5.5
Parent bin: DNA damage response > DNA repair mechanisms > homologous recombination repair (HR) > Smc5-Smc6 complex
